Organism: Anthoceros agrestis
Source: MapMan bin assignment (PLAZA 5.0)

Genes assigned to this bin (1):
- AagrBONN_evm.TU.Sc2ySwM_344.977

MapMan bin: Protein biosynthesis > mRNA quality control > NGD No-Go Decay > Ribosome-associated Quality Control (RQC) complex > component RQC2
Identifier: 17.3.3.2.3
Parent bin: Protein biosynthesis > mRNA quality control > NGD No-Go Decay > Ribosome-associated Quality Control (RQC) complex
